# Protein biosynthesis > organelle machinery > mitochondrial ribosome biogenesis > large ribosomal subunit proteome > component mL43

Organism: Manihot esculenta
Source: MapMan bin assignment (MapMan store resource 540)

Genes assigned to this bin (1):
- LOC110618056 (54S ribosomal protein L51, mitochondrial)

Identifier: 17.6.1.2.33
Parent bin: Protein biosynthesis > organelle machinery > mitochondrial ribosome biogenesis > large ribosomal subunit proteome
